Organism: Rattus norvegicus (translated from human by orthology)
Evidence: text mining, prediction, high-throughput screens or automatic expansion of pathway diagrams; not curated as such by hand

Text-mined or predicted regulation:
- Transcription factors without a cited paper, each regulates transcription of [this gene product]: A0A8I5ZMQ8 [ENCODE-proximal, PAZAR, DoRothEA confidence D]; A6JIQ4, A6JMJ5, Esr2, Zfx [ReMap, DoRothEA confidence D]; A6KC47, Egr1, Ets1, Fos, Foxp1, Hnf4a, Tfap2c [PAZAR, DoRothEA confidence D]; E2f4 [ARACNe-GTEx, PAZAR, DoRothEA confidence D]; Ebf1, Tcf12 [ENCODE-proximal]

Target: Ndufaf3
Identifier: O08776
Protein name: NADH dehydrogenase [ubiquinone] 1 alpha subcomplex assembly factor 3